Pathway: Sulfur metabolism - Neodiprion pinetum (white pine sawfly)
KEGG pathway npt00920
Organism: Neodiprion pinetum (white pine sawfly) (Eukaryotes > Animals > Insects > Hymenoptera)
Derived from the reference map by orthology, which does not show that the pathway is active here.
Class: Metabolism > Energy metabolism

Reactions
Sulfate <=> Adenylyl sulfate. ATP + Sulfate <=> Diphosphate + Adenylyl sulfate (R00529, EC 2.7.7.4). Catalysed by 3'-phosphoadenosine 5'-phosphosulfate synthase: Papss (124222954).
Adenylyl sulfate => 3'-Phosphoadenylyl sulfate. ATP + Adenylyl sulfate <=> ADP + 3'-Phosphoadenylyl sulfate (R00509, EC 2.7.1.25). Catalysed by 3'-phosphoadenosine 5'-phosphosulfate synthase: Papss.
3'-Phosphoadenylyl sulfate => Adenylyl sulfate. 3'-Phosphoadenylyl sulfate + H2O <=> Adenylyl sulfate + Orthophosphate (R00508, EC 3.1.3.7). Catalysed by 3'(2'), 5'-bisphosphate nucleotidase: 124222678; Golgi-resident PAP phosphatase: 124221135.
Sulfite => Sulfate. Sulfite + Oxygen + H2O <=> Sulfate + Hydrogen peroxide (R00533, EC 1.8.3.1). Catalysed by sulfite oxidase: shop (124215744).
Hydrogen sulfide => S-Sulfanylglutathione. Hydrogen sulfide + Glutathione + Quinone <=> S-Sulfanylglutathione + Hydroquinone (R11929, EC 1.8.5.8). Catalysed by eukaryotic sulfide quinone oxidoreductase: Sqor (124220193).
S-Sulfanylglutathione => Sulfite. S-Sulfanylglutathione + Oxygen + H2O <=> Glutathione + Sulfite (R08678, EC 1.13.11.18). Catalysed by sulfur dioxygenase: 124221938.
Methanethiol => Hydrogen sulfide. Methanethiol + Oxygen + H2O <=> Hydrogen sulfide + Formaldehyde + Hydrogen peroxide (R01851, EC 1.8.3.4). Catalysed by methanethiol oxidase: 124213743.
